One subsystem of EMBL GEMs Pimelobacter simplex VKM Ac 2033D, a genome-scale metabolic model of Pimelobacter simplex VKM Ac 2033D: 4 reactions and 1 gene.
The model file names no subsystems; reactions are grouped by the subsystem or pathway that their identifiers have in BiGG, VMH, KEGG or MetaCyc, so a group may be only a fragment of its pathway.

- Farnesyl diphosphate + 7 Isopentenyl diphosphate -> 7 Diphosphate + (E,E,E,E,E,E,E,Z,Z) Decaprenyl diphosphate in the cytosol. DCPDPS, no gene assigned.
- Isopentenyl diphosphate + (E,E,E,E,E,E,E,Z,Z) Decaprenyl diphosphate -> Diphosphate + Undecaprenyl diphosphate in the cytosol. UDPDPS2, encoded by KR76_RS18980 [WP_052138861_1].
- Farnesyl diphosphate + 7 Isopentenyl diphosphate -> 7 Diphosphate + All trans Decaprenyl diphosphate in the cytosol. Decaprenyl synthase (EC 2.5.1.91), no gene assigned.
- Isopentenyl diphosphate + All trans Decaprenyl diphosphate -> Diphosphate + Undecaprenyl diphosphate in the cytosol. Undecaprenyl-diphosphate synthase, encoded by KR76_RS18980 [WP_052138861_1].

Subsystem: Polyprenyl Metabolism